# Glycolysis / Gluconeogenesis - Spinacia oleracea (spinach)
KEGG pathway soe00010
Organism: Spinacia oleracea (spinach) (Eukaryotes > Plants > Eudicots > Goosefoot family)
Genes are placed on KEGG's reference pathway by orthology. The organism may not use every step.
Class: Metabolism > Carbohydrate metabolism

Glycolysis is the process of converting glucose into pyruvate and generating small amounts of ATP (energy) and NADH (reducing power). It is a central pathway that produces important precursor metabolites: six-carbon compounds of glucose-6P and fructose-6P and three-carbon compounds of glycerone-P, glyceraldehyde-3P, glycerate-3P, phosphoenolpyruvate, and pyruvate. Acetyl-CoA, another important precursor metabolite, is produced by oxidative decarboxylation of pyruvate. When the enzyme genes of this pathway are examined in completely sequenced genomes, the reaction steps of three-carbon compounds from glycerone-P to pyruvate form a conserved core module, which is found in almost all organisms and which sometimes contains operon structures in bacterial genomes. Gluconeogenesis is a synthesis pathway of glucose from noncarbohydrate precursors. It is essentially a reversal of glycolysis with minor variations of alternative paths.

Glycolysis (Embden-Meyerhof pathway), glucose => pyruvate (module M00001, complete in this genome):
Step 1: alpha-D-Glucose => alpha-D-Glucose 6-phosphate. ATP + alpha-D-Glucose <=> ADP + alpha-D-Glucose 6-phosphate (R01786, EC 2.7.1.1). Catalysed by hexokinase: 110775512, 110783284, 110796875, 110796876, 110796877, 110800744.
Step 2: alpha-D-Glucose 6-phosphate <=> D-Fructose 6-phosphate (R13199, EC 5.3.1.9). Catalysed by glucose-6-phosphate isomerase: 110800798, 110801368.
Step 3: D-Fructose 6-phosphate => D-Fructose 1,6-bisphosphate. ATP + D-Fructose 6-phosphate <=> ADP + D-Fructose 1,6-bisphosphate (R00756, EC 2.7.1.11). Catalysed by 6-phosphofructokinase 1: 110774875, 110775735, 110781856, 110787419, 110803309.
Step 4: D-Fructose 1,6-bisphosphate <=> Glycerone phosphate + D-Glyceraldehyde 3-phosphate (R01068, EC 4.1.2.13). Catalysed by fructose-bisphosphate aldolase, class I: 110778464, 110782089, 110786983, 110789721, 110792711, 110798352.
Step 5: Glycerone phosphate <=> D-Glyceraldehyde 3-phosphate. D-Glyceraldehyde 3-phosphate <=> Glycerone phosphate (R01015, EC 5.3.1.1). Catalysed by triosephosphate isomerase (TIM): 110776032, 110786512, 110794829.
Step 6: D-Glyceraldehyde 3-phosphate <=> 3-Phospho-D-glyceroyl phosphate. D-Glyceraldehyde 3-phosphate + Orthophosphate + NAD+ <=> 3-Phospho-D-glyceroyl phosphate + NADH + H+ (R01061, EC 1.2.1.12). Catalysed by glyceraldehyde 3-phosphate dehydrogenase (phosphorylating): 110793804, 110793898, 110803273.
Step 7: 3-Phospho-D-glyceroyl phosphate <=> 3-Phospho-D-glycerate. ATP + 3-Phospho-D-glycerate <=> ADP + 3-Phospho-D-glyceroyl phosphate (R01512, EC 2.7.2.3). Catalysed by phosphoglycerate kinase: 110802147, 110804414, 110804423.
Step 8: 3-Phospho-D-glycerate <=> 2-Phospho-D-glycerate. 2-Phospho-D-glycerate <=> 3-Phospho-D-glycerate (R01518, EC 5.4.2.11, 5.4.2.12). Catalysed by 2,3-bisphosphoglycerate-dependent phosphoglycerate mutase: 110796156; 2,3-bisphosphoglycerate-independent phosphoglycerate mutase: 110783740, 110804669; 2,3-bisphosphoglycerate-dependent phosphoglycerate mutase: 110799832, 110799834.
Step 9: 2-Phospho-D-glycerate <=> Phosphoenolpyruvate. 2-Phospho-D-glycerate <=> Phosphoenolpyruvate + H2O (R00658, EC 4.2.1.11). Catalysed by enolase 1/2/3: 110778560, 110794638, 110796472.
Step 10: Phosphoenolpyruvate => Pyruvate. ATP + Pyruvate <=> ADP + Phosphoenolpyruvate (R00200, EC 2.7.1.40). Catalysed by pyruvate kinase: 110779762, 110782121, 110783680, 110784144, 110788809, 110792232, 110793796, 110804268.

Gluconeogenesis, oxaloacetate => fructose-6P (module M00003, complete in this genome):
Step 1: Oxaloacetate => Phosphoenolpyruvate. ATP + Oxaloacetate <=> ADP + Phosphoenolpyruvate + CO2 (R00341, EC 4.1.1.49). Catalysed by phosphoenolpyruvate carboxykinase (ATP): 110785847.
Step 2: Phosphoenolpyruvate <=> 2-Phospho-D-glycerate. Reaction R00658 (110778560, 110794638, 110796472), as in step 9 of module M00001.
Step 3: 2-Phospho-D-glycerate <=> 3-Phospho-D-glycerate. Reaction R01518 (110796156, 110783740, 110804669, 110799832, 110799834), as in step 8 of module M00001.
Step 4: 3-Phospho-D-glycerate <=> 3-Phospho-D-glyceroyl phosphate. Reaction R01512 (110802147, 110804414, 110804423), as in step 7 of module M00001.
Step 5: 3-Phospho-D-glyceroyl phosphate <=> D-Glyceraldehyde 3-phosphate. Reaction R01061 (110793804, 110793898, 110803273), as in step 6 of module M00001.
Step 6: D-Glyceraldehyde 3-phosphate <=> Glycerone phosphate. Reaction R01015 (110776032, 110786512, 110794829), as in step 5 of module M00001.
Step 7: Glycerone phosphate + D-Glyceraldehyde 3-phosphate <=> D-Fructose 1,6-bisphosphate. Reaction R01068 (110778464, 110782089, 110786983, 110789721, 110792711, 110798352), as in step 4 of module M00001.
Step 8: D-Fructose 1,6-bisphosphate => D-Fructose 6-phosphate. D-Fructose 1,6-bisphosphate + H2O <=> D-Fructose 6-phosphate + Orthophosphate (R00762, EC 3.1.3.11). Catalysed by fructose-1,6-bisphosphatase I: 110797013, 110801425, 110804252.

Pyruvate oxidation, pyruvate => acetyl-CoA (module M00307, complete in this genome):
Step 1: Pyruvate + Thiamin diphosphate => 2-(alpha-Hydroxyethyl)thiamine diphosphate. Pyruvate + Thiamin diphosphate <=> 2-(alpha-Hydroxyethyl)thiamine diphosphate + CO2 (R00014, EC 1.2.4.1, 4.1.1.1). Catalysed by pyruvate dehydrogenase E1 component subunit alpha: 110789533, 110804419; pyruvate dehydrogenase E1 component subunit beta: 110785747, 110786026, 110798171, 110798707; pyruvate decarboxylase: 110791643, 110792348.
Step 2: 2-(alpha-Hydroxyethyl)thiamine diphosphate + Enzyme N6-(lipoyl)lysine <=> [Dihydrolipoyllysine-residue acetyltransferase] S-acetyldihydrolipoyllysine + Thiamin diphosphate (R03270, EC 1.2.4.1). Catalysed by pyruvate dehydrogenase E1 component subunit alpha: 110789533, 110804419; pyruvate dehydrogenase E1 component subunit beta: 110785747, 110786026, 110798171, 110798707.
Step 3: [Dihydrolipoyllysine-residue acetyltransferase] S-acetyldihydrolipoyllysine <=> Acetyl-CoA + Enzyme N6-(dihydrolipoyl)lysine. Acetyl-CoA + Enzyme N6-(dihydrolipoyl)lysine <=> CoA + [Dihydrolipoyllysine-residue acetyltransferase] S-acetyldihydrolipoyllysine (R02569, EC 2.3.1.12). Catalysed by pyruvate dehydrogenase E2 component (dihydrolipoyllysine-residue acetyltransferase): 110788488, 110789656, 110794290, 110795805.
Alternative to steps 1-3: Pyruvate => Acetyl-CoA. Pyruvate + CoA + NAD+ <=> Acetyl-CoA + CO2 + NADH + H+ (R00209, EC 1.2.1.104). Catalysed by pyruvate dehydrogenase E1 component subunit alpha: 110789533, 110804419; pyruvate dehydrogenase E1 component subunit beta: 110785747, 110786026, 110798171, 110798707; dihydrolipoyl dehydrogenase: 110774724, 110778144; pyruvate dehydrogenase E2 component (dihydrolipoyllysine-residue acetyltransferase): 110788488, 110789656, 110794290, 110795805.
Step 4: Enzyme N6-(dihydrolipoyl)lysine <=> Enzyme N6-(lipoyl)lysine. Enzyme N6-(dihydrolipoyl)lysine + NAD+ <=> Enzyme N6-(lipoyl)lysine + NADH + H+ (R07618, EC 1.8.1.4). Catalysed by dihydrolipoyl dehydrogenase: 110774724, 110778144.

Further reactions:
alpha-D-Glucose <=> beta-D-Glucose (R01602, EC 5.1.3.3). Catalysed by aldose 1-epimerase: 110777595, 110778491, 110783282, 110800252.
beta-D-Glucose => beta-D-Glucose 6-phosphate. ATP + beta-D-Glucose <=> ADP + beta-D-Glucose 6-phosphate (R01600, EC 2.7.1.1). Catalysed by hexokinase: 110775512, 110783284, 110796875, 110796876, 110796877, 110800744.
alpha-D-Glucose 6-phosphate <=> beta-D-Glucose 6-phosphate (R02739, EC 5.1.3.15, 5.3.1.9). Catalysed by glucose-6-phosphate 1-epimerase: 110776853, 110778341, 110785015, 110790338, 110797515, 110805625; glucose-6-phosphate isomerase: 110800798, 110801368.
alpha-D-Glucose 6-phosphate <=> beta-D-Fructose 6-phosphate (R02740, EC 5.3.1.9). Catalysed by glucose-6-phosphate isomerase: 110800798, 110801368.
D-Fructose 6-phosphate <=> D-Fructose 1,6-bisphosphate. Diphosphate + D-Fructose 6-phosphate <=> Orthophosphate + D-Fructose 1,6-bisphosphate (R00764, EC 2.7.1.90). Catalysed by diphosphate-dependent phosphofructokinase: 110777041, 110794989.
D-Glyceraldehyde 3-phosphate => 3-Phospho-D-glycerate. D-Glyceraldehyde 3-phosphate + NADP+ + H2O <=> 3-Phospho-D-glycerate + NADPH + H+ (R01058, EC 1.2.1.9). Catalysed by glyceraldehyde-3-phosphate dehydrogenase (NADP+): 110803491.
2,3-Bisphospho-D-glycerate => 2-Phospho-D-glycerate. 2,3-Bisphospho-D-glycerate + H2O <=> 2-Phospho-D-glycerate + Orthophosphate (R09532, EC 3.1.3.80). Catalysed by multiple inositol-polyphosphate phosphatase / 2,3-bisphosphoglycerate 3-phosphatase: 110781869.
Pyruvate <=> Phosphoenolpyruvate. ATP + Pyruvate + Orthophosphate <=> AMP + Phosphoenolpyruvate + Diphosphate (R00206, EC 2.7.9.1). Catalysed by pyruvate, orthophosphate dikinase: 110787648.
Acetate => Acetyl-CoA. ATP + Acetate + CoA <=> AMP + Diphosphate + Acetyl-CoA (R00235, EC 6.2.1.1). Catalysed by acetyl-CoA synthetase: 110797504; acetate/butyrate---CoA ligase: 110774740.
2-(alpha-Hydroxyethyl)thiamine diphosphate => Acetaldehyde. Acetaldehyde + Thiamin diphosphate <=> 2-(alpha-Hydroxyethyl)thiamine diphosphate (R00755, EC 4.1.1.1). Catalysed by pyruvate decarboxylase: 110791643, 110792348.
Acetaldehyde <=> Acetate. Acetaldehyde + NAD+ + H2O <=> Acetate + NADH + H+ (R00710, EC 1.2.1.3). Catalysed by aldehyde dehydrogenase (NAD+): 110782931, 110782932, 110789203, 110790139, 110797405, 110801585, 110802654; aldehyde dehydrogenase family 7 member A1: 110804032.
(S)-Lactate <=> Pyruvate. (S)-Lactate + NAD+ <=> Pyruvate + NADH + H+ (R00703, EC 1.1.1.27). Catalysed by L-lactate dehydrogenase: 110792497.
Ethanol <=> Acetaldehyde. Ethanol + NADP+ <=> Acetaldehyde + NADPH + H+ (R00746, EC 1.1.1.2). Catalysed by alcohol dehydrogenase (NADP+): 110785407, 110793140, 110794749, 110794792.
Ethanol <=> Acetaldehyde. Ethanol + NAD+ <=> Acetaldehyde + NADH + H+ (R00754, EC 1.1.1.1). Catalysed by alcohol dehydrogenase: 110806039; S-(hydroxymethyl)glutathione dehydrogenase / alcohol dehydrogenase: 110787570, 110802526, 110802527, 110805106; alcohol dehydrogenase class-P: 110782053, 110788771, 110806039.
D-Glucose 1-phosphate <=> alpha-D-Glucose 6-phosphate (R00959, EC 5.4.2.2). Catalysed by phosphoglucomutase: 110782438, 110791728.

Compounds on the reference map, across all species:
Pyruvate; Acetyl-CoA; D-Glucose; Acetate; Oxaloacetate; Thiamin diphosphate; Phosphoenolpyruvate; Acetaldehyde; D-Fructose 6-phosphate; D-Glucose 1-phosphate; Glycerone phosphate; D-Glyceraldehyde 3-phosphate; (S)-Lactate; 3-Phospho-D-glycerate; beta-D-Glucose; 3-Phospho-D-glyceroyl phosphate; alpha-D-Glucose; D-Fructose 1,6-bisphosphate; Ethanol; 2-Phospho-D-glycerate; alpha-D-Glucose 6-phosphate; 2,3-Bisphospho-D-glycerate; beta-D-Glucose 6-phosphate; Salicin; 2-(alpha-Hydroxyethyl)thiamine diphosphate; Arbutin; Arbutin 6-phosphate; Salicin 6-phosphate; Enzyme N6-(lipoyl)lysine; Enzyme N6-(dihydrolipoyl)lysine; [Dihydrolipoyllysine-residue acetyltransferase] S-acetyldihydrolipoyllysine

Modules complete in this genome:
Glycolysis, core module involving three-carbon compounds (M00002)
Gluconeogenesis, oxaloacetate => fructose-6P (M00003)
Glycolysis (Embden-Meyerhof pathway), glucose => pyruvate (M00001)
Pyruvate oxidation, pyruvate => acetyl-CoA (M00307)

Related pathways:
Citrate cycle (TCA cycle); Pentose phosphate pathway; Starch and sucrose metabolism; Pyruvate metabolism; Propanoate metabolism; Carbon fixation by Calvin cycle
